Organism: Hymenobacter taeanensis. Proteins placed by automatic annotation (unreviewed entries).

Member: thymidylate synthase (EC 2.1.1.45). Genes: thyA (HMJ29_17970, A0A6M6BMM7)
  dUMP + (6R)-5,10-methylene-5,6,7,8-tetrahydrofolate = 7,8-dihydrofolate + dTMP [RHEA:12104]

Pathway: dTTP biosynthesis (pyrimidine metabolism) in Hymenobacter taeanensis.
